MapMan bin: External stimuli response > gravity > sensing and signalling > transcription factor (SHR)
Species: Tripterygium wilfordii
Database: MapMan bin assignment (PLAZA 5.0)
Identifier: 26.3.1.4
Parent bin: External stimuli response > gravity > sensing and signalling

Genes assigned to this bin (4):
- TWI09G1110
- TWI38G1440
- TWI53G1161
- TWI63G0617
